L-lysine biosynthesis via DAP pathway in Saccharomyces cerevisiae x Saccharomyces kudriavzevii VIN7

Class: Amino-acid biosynthesis. Proteins placed by automatic annotation (unreviewed entries).

Sub-pathway: (S)-tetrahydrodipicolinate from L-aspartate
Step 2 of 4: aspartate-semialdehyde dehydrogenase (EC 1.2.1.11). Genes: VIN7_0872 (H0GDI0)
  L-aspartate 4-semialdehyde + phosphate + NADP(+) = 4-phospho-L-aspartate + NADPH + H(+) [RHEA:24284]
